Gamma-glutamyl cycle

Organism: Vicia faba var. faba
Source: Plant Reactome R-VFA-1119342

Inferred computationally, by protein orthology, from the curated rice pathway; names of forms and residue numbers follow that pathway's proteins.

Parent pathway: Cofactor biosyntheses

Steps (the source gives no order):

(1) 5-oxoprolinase (ATP-hydrolysing)
Reaction: OPRO + H2O + ATP -> L-Glu + Pi + ADP
Compartment: cytosol
Catalyst: Vfaba.Hedin2.R1.Ung110440, 5-oxoprolinase (ATP-hydrolyzing) activity (EC 3.5.2.9)
Where:
  OPRO = 5-oxo-L-prolinate
  L-Glu = L-glutamate(1-)

(2) glutathione synthetase
Reaction: gGluCys + ATP + Gly -> GSH + Pi + ADP
Compartment: cytosol
Catalyst: Vfaba.Hedin2.R1.5g181360, glutathione synthase activity (EC 6.3.2.3)
Where:
  gGluCys = L-gamma-glutamyl-L-cysteinate(1-)
  Gly = glycine zwitterion
  GSH = glutathionate(1-)

Genes (2): Vfaba.Hedin2.R1.5g181360, Vfaba.Hedin2.R1.Ung110440